Organism: Ustilago trichophora. Proteins placed by automatic annotation (unreviewed entries).

Sub-pathway: phosphatidylglycerol from CDP-diacylglycerol
Step 1 of 2: CDP-diacylglycerol--glycerol-3-phosphate 1-phosphatidyltransferase (EC 2.7.8.5). Genes: UTRI_01246_B (A0A5C3DU59), UTRI_01246 (A0A5C3DWJ0)
  a CDP-1,2-diacyl-sn-glycerol + sn-glycerol 3-phosphate = a 1,2-diacyl-sn-glycero-3-phospho-(1'-sn-glycero-3'-phosphate) + CMP + H(+) [RHEA:12593]

Pathway: phosphatidylglycerol biosynthesis (phospholipid metabolism) in Ustilago trichophora.
